A KEGG organism pathway
Organism: Candidatus Korarchaeum cryptofilum (Prokaryotes > Archaea > Thermoproteota > Korarchaeum)
Genes are placed on KEGG's reference pathway by orthology. The organism may not use every step.
Only part of this genome's gene assignments is listed here.

[Reaction sequence 1]
1. Carbamoyl phosphate + L-Ornithine => L-Citrulline. Carbamoyl phosphate + L-Ornithine <=> Orthophosphate + L-Citrulline (R01398, EC 2.1.3.3). Catalysed by ornithine carbamoyltransferase: Kcr_0501, Kcr_1251, Kcr_1331.
2. L-Citrulline + L-Aspartate => N-(L-Arginino)succinate. ATP + L-Citrulline + L-Aspartate <=> AMP + Diphosphate + N-(L-Arginino)succinate (R01954, EC 6.3.4.5). Catalysed by argininosuccinate synthase: Kcr_0164.
3. N-(L-Arginino)succinate => L-Arginine + Fumarate. N-(L-Arginino)succinate <=> Fumarate + L-Arginine (R01086, EC 4.3.2.1). Catalysed by argininosuccinate lyase: Kcr_0163.

[Reaction sequence 2 (genes listed for only part of it)]
1. L-Glutamate => LysW-L-glutamate. Reaction R10929.
2. LysW-L-glutamate => LysW-L-glutamyl 5-phosphate. LysW-L-glutamate + ATP <=> LysW-L-glutamyl 5-phosphate + ADP (R10930, EC 2.7.2.19). Catalysed by [amino group carrier protein]-L-2-aminoadipate/L-glutamate 6-kinase: Kcr_0810.
3. LysW-L-glutamyl 5-phosphate => LysW-L-glutamate 5-semialdehyde. LysW-L-glutamyl 5-phosphate + NADPH + H+ <=> LysW-L-glutamate 5-semialdehyde + NADP+ + Orthophosphate (R10931, EC 1.2.1.106). Catalysed by [amino group carrier protein]-6-phospho-L-2-aminoadipate/5-phospho-L-glutamate reductase: Kcr_0809.
4. LysW-L-glutamate 5-semialdehyde => LysW-L-ornithine. LysW-L-glutamate 5-semialdehyde + L-Glutamate <=> LysW-L-ornithine + 2-Oxoglutarate (R10932, EC 2.6.1.-). Catalysed by [amino-group carrier protein]-gamma-(L-lysyl/L-ornithyl)-L-glutamate aminotransferase: Kcr_0813.
5. LysW-L-ornithine => L-Ornithine. LysW-L-ornithine + H2O <=> L-Ornithine + alpha-Aminoadipate carrier protein LysW (R10933, EC 3.5.1.132). Catalysed by [amino group carrier protein]-lysine/ornithine hydrolase: Kcr_0814.

[Further reactions]
  Ammonia => L-Glutamine. ATP + L-Glutamate + Ammonia <=> ADP + Orthophosphate + L-Glutamine (R00253, EC 6.3.1.2). Catalysed by glutamine synthetase: Kcr_0976.
  L-Glutamate <=> Ammonia. L-Glutamate + NAD+ + H2O <=> 2-Oxoglutarate + Ammonia + NADH + H+ (R00243, EC 1.4.1.3). Catalysed by glutamate dehydrogenase (NAD(P)+): Kcr_0087.
  Ammonia <=> Carbamoyl phosphate. ATP + Ammonia + HCO3- <=> ADP + Carbamoyl phosphate + H2O (R00150, EC 2.7.2.2). Catalysed by carbamate kinase: Kcr_1250.
  L-Glutamate <=> Ammonia. L-Glutamate + NADP+ + H2O <=> 2-Oxoglutarate + Ammonia + NADPH + H+ (R00248, EC 1.4.1.3). Catalysed by glutamate dehydrogenase (NAD(P)+): Kcr_0087.
  L-Arginine <=> L-Citrulline. L-Arginine + H2O <=> L-Citrulline + Ammonia (R00552, EC 3.5.3.6). Catalysed by arginine deiminase: Kcr_0503.
  2-Oxoglutarate => L-Glutamate. L-Aspartate + 2-Oxoglutarate <=> Oxaloacetate + L-Glutamate (R00355, EC 2.6.1.1). Catalysed by aspartate aminotransferase: Kcr_0338, Kcr_0953.

Name of this pathway: Arginine biosynthesis - Candidatus Korarchaeum cryptofilum
KEGG pathway kcr00220
Class: Metabolism > Amino acid metabolism

[Modules complete in this genome]
  Arginine biosynthesis, ornithine => arginine (M00844)
